L-isoleucine biosynthesis in Brumicola nitratireducens FR1064

Class: Amino-acid biosynthesis. Proteins placed by automatic annotation (unreviewed entries).

Sub-pathway: 2-oxobutanoate from L-threonine
Step 1 of 1: threonine ammonia-lyase (EC 4.3.1.19). Genes: ilvA (GNIT_3574, G4QNW0)
  L-threonine = 2-oxobutanoate + NH4(+) [RHEA:22108]

Sub-pathway: L-isoleucine from 2-oxobutanoate
Step 1 of 4: acetolactate synthase (EC 2.2.1.6). Genes: ilvH (GNIT_2967, G4QMY1), ilvB (GNIT_2968, G4QMY2)
  2 pyruvate + H(+) = (2S)-2-acetolactate + CO2 [RHEA:25249]
Step 2 of 4: ketol-acid reductoisomerase (NADP(+)) (EC 1.1.1.86); ketol-acid reductoisomerase [NAD(P)(+)] (EC 1.1.1.383). Genes: ilvC (GNIT_3580, G4QNW6)
  (2R)-2,3-dihydroxy-3-methylbutanoate + NADP(+) = (2S)-2-acetolactate + NADPH + H(+) [RHEA:22068]
  (2R,3R)-2,3-dihydroxy-3-methylpentanoate + NADP(+) = (S)-2-ethyl-2-hydroxy-3-oxobutanoate + NADPH + H(+) [RHEA:13493]
Step 3 of 4: dihydroxy-acid dehydratase (EC 4.2.1.9). Genes: ilvD (GNIT_3575, G4QNW1)
  (2R)-2,3-dihydroxy-3-methylbutanoate = 3-methyl-2-oxobutanoate + H2O [RHEA:24809]
  (2R,3R)-2,3-dihydroxy-3-methylpentanoate = (S)-3-methyl-2-oxopentanoate + H2O [RHEA:27694]
Step 3 of 4: dihydroxy-acid dehydratase (EC 4.2.1.9). Genes: ilvD (GNIT_3407, G4QN82)
  (2R,3R)-2,3-dihydroxy-3-methylpentanoate = (S)-3-methyl-2-oxopentanoate + H2O [RHEA:27694]
  (2R)-2,3-dihydroxy-3-methylbutanoate = 3-methyl-2-oxobutanoate + H2O [RHEA:24809]
Step 4 of 4: branched-chain-amino-acid transaminase (EC 2.6.1.42). Genes: ilvE (GNIT_1168, G4QK96)
  L-isoleucine + 2-oxoglutarate = (S)-3-methyl-2-oxopentanoate + L-glutamate [RHEA:24801]
  L-valine + 2-oxoglutarate = 3-methyl-2-oxobutanoate + L-glutamate [RHEA:24813]
  L-leucine + 2-oxoglutarate = 4-methyl-2-oxopentanoate + L-glutamate [RHEA:18321]
